Myo-inositol degradation into D-glucuronate in Drosophila mauritiana

Class: Polyol metabolism. Proteins placed by automatic annotation (unreviewed entries).

Sub-pathway: D-glucuronate from myo-inositol
Step 1 of 1: inositol oxygenase (EC 1.13.99.1). Genes: LOC117141470 (A0A6P8K9C2)
  myo-inositol + O2 = D-glucuronate + H2O + H(+) [RHEA:23696]
